Organism: Rattus norvegicus (translated from human by orthology)
Evidence: text mining, prediction, high-throughput screens or automatic expansion of pathway diagrams; not curated as such by hand

Text-mined or predicted regulation:
1. A0A0G2JSI8 regulates transcription of [this gene product] [HTRIdb, ReMap, DoRothEA confidence D; PMID 20610535]
2. Transcription factors without a cited paper, each regulates transcription of [this gene product]: A0A0A0MY02, A0A8I5ZMT2, A0A8I5ZW83, A6HC66, A6JXS1, A6K2T4, Atf3, Cdx2, Cebpb, Elf3, Epas1, Esrra, Fos, Fosl1, Fosl2, Foxm1, Foxo1, Gata6, Grhl2, Hnf1b, Irf1, Jun, Jund, Klf6, Max, Nfic, Nr1h2, Nr3c1, Nr5a2, Otx2, Pax6, Pgr, Prox1, Rela, Smad3, Smad4, Snai2, Sp1, Tcf12, Tcf7l2, Tead4, Tfap2a, Tp63, Yy1, Zc3h8, Zeb1, Znf750 [ReMap, DoRothEA confidence D]; A0A8I5ZMQ8, Foxa1, Hnf4a, Tfap2c [PAZAR, DoRothEA confidence D]; Ets1 [ARACNe-GTEx, PAZAR, ReMap, DoRothEA confidence B]; Gata2 [ENCODE-proximal, PAZAR, DoRothEA confidence D]; Gata3, Spi1, Tal1 [PAZAR, ReMap, DoRothEA confidence B]; Mitf [ARACNe-GTEx, PAZAR, DoRothEA confidence D]; Rad21 [ENCODE-proximal]; Runx2 [ARACNe-GTEx, ReMap, DoRothEA confidence C]; Twist1 [HOCOMOCO, ReMap, DoRothEA confidence C]

Target: Myof
Identifier: A0A8I5ZNP5